UMP biosynthesis via salvage pathway in Microsporum canis CBS 113480

Class: Pyrimidine metabolism. Proteins placed by automatic annotation (unreviewed entries).

Other members. Genes: MCYG_03559 (C5FM18)
